Organism: Trachymyrmex septentrionalis. Proteins placed by automatic annotation (unreviewed entries).

Sub-pathway: (S)-allantoin from urate
Step 1 of 3: factor independent urate hydroxylase (EC 1.7.3.3). Genes: ALC56_06482 (A0A195FFB8)
  urate + O2 + H2O = 5-hydroxyisourate + H2O2 [RHEA:21368]

Pathway: urate degradation (purine metabolism) in Trachymyrmex septentrionalis.
